Fructose and mannose metabolism - Mucispirillum schaedleri
KEGG pathway msch00051
Organism: Mucispirillum schaedleri (Prokaryotes > Bacteria > Deferribacterota > Mucispirillum)
Derived from the reference map by orthology, which does not show that the pathway is active here.
Class: Metabolism > Carbohydrate metabolism

## GDP-Man biosynthesis, Man => GDP-Man (module M01015, partly present)
1) D-Mannose => D-Mannose 6-phosphate. Reaction R01326. No gene is listed for this step.
2) D-Mannose 6-phosphate <=> D-Mannose 1-phosphate (R01818, EC 5.4.2.8). Catalysed by phosphomannomutase: N508_001031; mannose-1-phosphate guanylyltransferase / phosphomannomutase: cugP (N508_000795).
3) D-Mannose 1-phosphate => GDP-mannose. GTP + D-Mannose 1-phosphate <=> Diphosphate + GDP-mannose (R00885, EC 2.7.7.13). Catalysed by mannose-1-phosphate guanylyltransferase / phosphomannomutase: cugP.

## Further reactions
D-Fructose => D-Fructose 6-phosphate. ATP + D-Fructose <=> ADP + D-Fructose 6-phosphate (R00760, EC 2.7.1.4). Catalysed by fructokinase: pfkB (N508_001279).
D-Fructose 6-phosphate => D-Fructose 1,6-bisphosphate. ATP + D-Fructose 6-phosphate <=> ADP + D-Fructose 1,6-bisphosphate (R00756, EC 2.7.1.11). Catalysed by 6-phosphofructokinase 1: pfkA (N508_000077), pfp (N508_000243).
D-Fructose 1,6-bisphosphate <=> D-Glyceraldehyde 3-phosphate. D-Fructose 1,6-bisphosphate <=> Glycerone phosphate + D-Glyceraldehyde 3-phosphate (R01068, EC 4.1.2.13). Catalysed by fructose-bisphosphate aldolase, class II: fda (N508_000775).
D-Glyceraldehyde 3-phosphate <=> Glycerone phosphate (R01015, EC 5.3.1.1). Catalysed by triosephosphate isomerase (TIM): tpiA (N508_001371).
D-Fructose 1-phosphate <=> Glycerone phosphate + D-Glyceraldehyde (R02568, EC 4.1.2.13). Catalysed by fructose-bisphosphate aldolase, class II: fda.
D-Mannose => D-Mannose 6-phosphate. Protein N(pi)-phospho-L-histidine + D-Mannose <=> Protein histidine + D-Mannose 6-phosphate (R02630, EC 2.7.1.191). Catalysed by mannose PTS system EIIA component: manX_1 (N508_000187); mannose PTS system EIID component: N508_000190.
L-Fuculose 1-phosphate => (S)-Lactaldehyde + Glycerone phosphate. L-Fuculose 1-phosphate <=> Glycerone phosphate + (S)-Lactaldehyde (R02262, EC 4.1.2.17). Catalysed by L-fuculose-phosphate aldolase: otnC (N508_000485).
D-Allose 6-phosphate <=> D-Allulose 6-phosphate (R09030, EC 5.3.1.6). Catalysed by ribose 5-phosphate isomerase B: rpiB (N508_000105).
